Pathway: Sulfur relay system - Marinobacter sp. JH2
KEGG pathway marj04122
Organism: Marinobacter sp. JH2 (Prokaryotes > Bacteria > other Gammaproteobacteria > Marinobacter)
Projected from a reference pathway through KEGG orthologs, so not all of it need apply to this organism.
Class: Genetic Information Processing > Folding, sorting and degradation

[Interactions and regulation (reference wiring, genes placed by orthology)]
iscS activates MARI_05530 [TST].
iscS activates tusA/MARI_24620 [tusA].
tusA/MARI_24620 [tusA] activates dsrE.
dsrE activates MARI_11930 [tusC] and tusE.
tusE activates mnmA by binding.
MARI_24600 [moaD] binds moeB.
MARI_24600 [moaD] activates moaE.
iscS activates moeB.
MARI_11940 [tusB] activates MARI_11930 [tusC].
iscS activates thiI.

[Genes]
iscS (MARI_08740): cysteine desulfurase IscS [K04487; EC 2.8.1.7]
MARI_05530: putative thiosulfate sulfurtransferase [K01011; EC 2.8.1.1, 2.8.1.2]
tusA (MARI_14680): sulfurtransferase TusA [K04085; EC 2.8.1.-]
MARI_24620: hypothetical protein [K04085; EC 2.8.1.-]
MARI_11940: hypothetical protein [K07237]
MARI_11930: hypothetical protein [K07236]
dsrE (MARI_11920): putative sulfurtransferase DsrE [K07235; EC 2.8.1.-]
tusE (MARI_11950): sulfurtransferase TusE [K11179; EC 2.8.1.-]
mnmA (MARI_14510): tRNA-specific 2-thiouridylase MnmA [K00566; EC 2.8.1.13]
moaE (MARI_24610): molybdopterin synthase catalytic subunit [K03635; EC 2.8.1.12]
moaA (MARI_00820): GTP 3',8-cyclase [K03639; EC 4.1.99.22]
MARI_24600: hypothetical protein [K03636]
moeB (MARI_20500): molybdopterin-synthase adenylyltransferase [K21029; EC 2.7.7.80]
moaC (MARI_21310): cyclic pyranopterin monophosphate synthase [K03637; EC 4.6.1.17]
moaB (MARI_24580): molybdenum cofactor biosynthesis protein B [K03638; EC 2.7.7.75]
thiI (MARI_30150): tRNA sulfurtransferase [K03151; EC 2.8.1.4]
MARI_31590: hypothetical protein [K03154]
